Inflammatory bowel disease - Camelus dromedarius (Arabian camel)
KEGG pathway cdk05321
Organism: Camelus dromedarius (Arabian camel) (Eukaryotes > Animals > Mammals > Artiodactyla)
Derived from the reference map by orthology, which does not show that the pathway is active here.
Class: Human Diseases > Immune disease

[Interactions and regulation (reference wiring, genes placed by orthology)]
TLR5 activates NFKB1/RELA.
NFKB1/RELA induces expression of TNF.
TLR2 activates NFKB1/RELA.
TLR4 activates NFKB1/RELA.
IFNG activates IFNGR1/IFNGR2.
IFNGR1/IFNGR2 activates STAT1.
STAT1 induces expression of TBX21.
TBX21 inhibits and induces expression of IL4 and IL5.
TBX21 induces expression of IL12RB2.
IL12RB2 activates STAT4.
IL12RB2 indirectly induces expression of IL18R1/IL18RAP.
STAT4 induces expression of IL2.
IL18R1/IL18RAP indirectly activates JUN and NFKB1/RELA.
JUN induces expression of IFNG.
NFKB1/RELA induces expression of IFNG.
IL18 activates IL18R1/IL18RAP.
NFKB1/RELA induces expression of IL12A/IL12B.
IL12A/IL12B activates IL12RB2 and IL12RB1.
IL12RB1 activates STAT4.
IL12RB1 indirectly induces expression of IL18R1/IL18RAP.
TGFB1/TGFB2/TGFB3 indirectly activates SMAD2/SMAD3.
IL6 indirectly activates STAT3.
STAT3 induces expression of IL21.
IL21 activates IL21R.
IL21R activates STAT3.
STAT3 indirectly activates IL23R.
IL23R activates STAT3.
STAT3 induces expression of RORC and RORA.
RORA induces expression of IL17A/IL17F and IL22.
RORC induces expression of IL17A/IL17F and IL22.
FOXP3 inhibits RORC.
IL23A activates IL23R and IL12RB1.
IL12RB1 activates STAT3.
IL4 activates IL4R and IL2RG.
IL2RG activates STAT6.
STAT6 induces expression of GATA3 and IL10.
GATA3 indirectly induces expression of IL4.
GATA3 induces expression of IL5 and IL13.
GATA3 indirectly inhibits IFNG.
IL4R activates STAT6.
MAF induces expression of IL4.
NFATC1 induces expression of IL4.
TGFB1/TGFB2/TGFB3 indirectly activates FOXP3.

[Genes]
NFKB1 (105089560): nuclear factor NF-kappa-B p105 subunit isoform X1 [K02580]
TNF (105087473): tumor necrosis factor [K03156]
IL1A (105093151): interleukin-1 alpha [K04383]
NFATC1 (105103850): LOW QUALITY PROTEIN: nuclear factor of activated T-cells, cytoplasmic 1 [K04446]
JUN (105092850): LOW QUALITY PROTEIN: transcription factor AP-1 [K04448]
SMAD2 (105097587): mothers against decapentaplegic homolog 2 isoform X1 [K04500]
IL1B (105093155): interleukin-1 beta [K04519]
IFNG (105101111): interferon gamma [K04687]
STAT3 (105090458): signal transducer and activator of transcription 3 isoform X1 [K04692]
RELA (105102595): transcription factor p65 isoform X1 [K04735]
IL12RB1 (105101865): interleukin-12 receptor subunit beta-1 [K05063]
IL12RB2 (105096624): interleukin-12 receptor subunit beta-2 isoform X1 [K05064]
IL23R (105096623): interleukin-23 receptor [K05065]
IL2RG (105087982): cytokine receptor common subunit gamma isoform X1 [K05070]
IL4R (105098257): interleukin-4 receptor subunit alpha isoform X1 [K05071]
IL21R (105098255): interleukin-21 receptor [K05075]
IFNGR1 (105092040): interferon gamma receptor 1 isoform X1 [K05132]
IFNGR2 (105089867): interferon gamma receptor 2 isoform X1 [K05133]
IL18R1 (105099106): interleukin 18 receptor 1 [K05173]
IL18RAP (105099105): interleukin 18 receptor accessory protein [K05174]
IL6 (105095065): interleukin-6 [K05405]
IL12A (105094260): interleukin-12 subunit alpha isoform X2 [K05406]
IL12B (105099900): interleukin-12 subunit beta [K05425]
IL23A (105086361): interleukin-23 subunit alpha [K05426]
IL5 (105090101): interleukin-5 [K05428]
IL2 (105093664): interleukin 2 precursor [K05429]
IL4 (105090136): interleukin 4 precursor [K05430]
IL21 (105093665): interleukin-21 [K05434]
IL13 (105090128): interleukin-13 isoform X2 [K05435]
IL10 (105098609): interleukin-10 [K05443]
IL22 (105101110): interleukin-22 [K05445]
IL18 (105094167): interleukin-18 isoform X1 [K05482]
IL17A (105099542): interleukin-17A [K05489]
IL17F (105099544): interleukin-17F [K05494]
105101397: HLA class II histocompatibility antigen, DO alpha chain [K06752]
105101401: HLA class II histocompatibility antigen, DM alpha chain isoform X1 [K06752]
105101402: HLA class II histocompatibility antigen, DM beta chain [K06752]
105101408: HLA class II histocompatibility antigen, DO beta chain [K06752]
105101409: LOW QUALITY PROTEIN: SLA class II histocompatibility antigen, DQ haplotype D alpha chain-like [K06752]
105101410: LOW QUALITY PROTEIN: DLA class II histocompatibility antigen, DR-1 beta chain-like [K06752]
105101411: boLa class II histocompatibility antigen, DQB*0101 beta chain [K06752]
105101412: SLA class II histocompatibility antigen, DQ haplotype D alpha chain [K06752]
105101413: LOW QUALITY PROTEIN: DLA class II histocompatibility antigen, DR-1 beta chain-like [K06752]
105101414: mamu class II histocompatibility antigen, DR alpha chain [K06752]
105101433: HLA class II histocompatibility antigen, DP beta 1 chain [K06752]
105101434: HLA class II histocompatibility antigen, DP alpha 1 chain [K06752]
105101437: HLA class II histocompatibility antigen, DRB1-1 beta chain-like isoform X2 [K06752]
116147669: LOW QUALITY PROTEIN: boLa class II histocompatibility antigen, DQB*0101 beta chain-like [K06752]
116147670: SLA class II histocompatibility antigen, DQ haplotype D alpha chain [K06752]
RORA (105095825): nuclear receptor ROR-alpha isoform X1 [K08532]
RORC (105103230): nuclear receptor ROR-gamma isoform X7 [K08534]
MAF (105089428): LOW QUALITY PROTEIN: transcription factor Maf [K09035]
TLR2 (105099662): toll-like receptor 2 [K10159]
TLR4 (105104576): toll-like receptor 4 isoform X1 [K10160]
FOXP3 (105106315): forkhead box protein P3 isoform X1 [K10163]
NOD2 (105097522): nucleotide-binding oligomerization domain-containing protein 2 isoform X1 [K10165]
TBX21 (105106947): T-box transcription factor TBX21 [K10166]
TLR5 (105099860): toll-like receptor 5 [K10168]
STAT1 (105088783): signal transducer and activator of transcription 1-alpha/beta isoform X2 [K11220]
STAT4 (105088786): signal transducer and activator of transcription 4 [K11222]
STAT6 (105098305): signal transducer and activator of transcription 6 isoform X2 [K11225]
TGFB1 (105093367): transforming growth factor beta-1 proprotein isoform X1 [K13375]
TGFB2 (105100091): transforming growth factor beta-2 proprotein isoform X1 [K13376]
TGFB3 (105086078): transforming growth factor beta-3 proprotein [K13377]
GATA3 (105091366): trans-acting T-cell-specific transcription factor GATA-3 isoform X1 [K17895]
SMAD3 (105093274): mothers against decapentaplegic homolog 3 isoform X1 [K23605]
